MapMan bin: RNA biosynthesis > RNA polymerase II-dependent transcription > RNA polymerase-II phosphorylation/dephosphorylation > CTDK-I protein kinase complex
Species: Beta vulgaris
Database: MapMan bin assignment (PLAZA 5.0)
Identifier: 15.3.2.1
Parent bin: RNA biosynthesis > RNA polymerase II-dependent transcription > RNA polymerase-II phosphorylation/dephosphorylation
Child terms with annotated genes: RNA biosynthesis > RNA polymerase II-dependent transcription > RNA polymerase-II phosphorylation/dephosphorylation > CTDK-I protein kinase complex > catalytic component CDKC-1/CTK1 (5); RNA biosynthesis > RNA polymerase II-dependent transcription > RNA polymerase-II phosphorylation/dephosphorylation > CTDK-I protein kinase complex > T-class cyclin regulatory component (1)

RNA biosynthesis > RNA polymerase II-dependent transcription > RNA polymerase-II phosphorylation/dephosphorylation > CTDK-I protein kinase complex > catalytic component CDKC-1/CTK1 (5):
EL10Ac4g10050, EL10Ac6g14610, EL10Ac8g18878, EL10Ac6g15112, EL10Ac6g14309

RNA biosynthesis > RNA polymerase II-dependent transcription > RNA polymerase-II phosphorylation/dephosphorylation > CTDK-I protein kinase complex > T-class cyclin regulatory component (1):
EL10Ac3g06948
